S-adenosylmethioninamine biosynthesis in Peronospora effusa

Class: Amine and polyamine biosynthesis. Proteins placed by automatic annotation (unreviewed entries).

Other members. Genes: DD238_006722 (A0A3M6VGR7)
